# Phenylalanine, tyrosine and tryptophan biosynthesis - Thermoanaerobacterium saccharolyticum
KEGG pathway tsh00400
Organism: Thermoanaerobacterium saccharolyticum (Prokaryotes > Bacteria > Clostridia > Thermoanaerobacterium)
Genes are placed on KEGG's reference pathway by orthology. The organism may not use every step.
Class: Metabolism > Amino acid metabolism

Shikimate pathway, phosphoenolpyruvate + erythrose-4P => chorismate (module M00022, complete in this genome):
Step 1: Phosphoenolpyruvate + D-Erythrose 4-phosphate => 2-Dehydro-3-deoxy-D-arabino-heptonate 7-phosphate. Phosphoenolpyruvate + D-Erythrose 4-phosphate + H2O <=> 2-Dehydro-3-deoxy-D-arabino-heptonate 7-phosphate + Orthophosphate (R01826, EC 2.5.1.54). Catalysed by 3-deoxy-7-phosphoheptulonate synthase: Tsac_0235, Tsac_1618.
Step 2: 2-Dehydro-3-deoxy-D-arabino-heptonate 7-phosphate => 3-Dehydroquinate. 2-Dehydro-3-deoxy-D-arabino-heptonate 7-phosphate <=> 3-Dehydroquinate + Orthophosphate (R03083, EC 4.2.3.4). Catalysed by 3-dehydroquinate synthase: Tsac_1616.
Step 3: 3-Dehydroquinate <=> 3-Dehydroshikimate. 3-Dehydroquinate <=> 3-Dehydroshikimate + H2O (R03084, EC 4.2.1.10). Catalysed by 3-dehydroquinate dehydratase II: Tsac_1942.
Step 4: 3-Dehydroshikimate <=> Shikimate. Shikimate + NADP+ <=> 3-Dehydroshikimate + NADPH + H+ (R02413, EC 1.1.1.25). Catalysed by shikimate dehydrogenase: Tsac_1959.
Step 5: Shikimate => Shikimate 3-phosphate. ATP + Shikimate <=> ADP + Shikimate 3-phosphate (R02412, EC 2.7.1.71). Catalysed by shikimate kinase: Tsac_1945.
Step 6: Shikimate 3-phosphate <=> 5-O-(1-Carboxyvinyl)-3-phosphoshikimate. Phosphoenolpyruvate + Shikimate 3-phosphate <=> Orthophosphate + 5-O-(1-Carboxyvinyl)-3-phosphoshikimate (R03460, EC 2.5.1.19). Catalysed by 3-phosphoshikimate 1-carboxyvinyltransferase: Tsac_1620.
Step 7: 5-O-(1-Carboxyvinyl)-3-phosphoshikimate => Chorismate. 5-O-(1-Carboxyvinyl)-3-phosphoshikimate <=> Chorismate + Orthophosphate (R01714, EC 4.2.3.5). Catalysed by chorismate synthase: Tsac_2201.

Tryptophan biosynthesis, chorismate => tryptophan (module M00023, complete in this genome):
Step 1: Chorismate => Anthranilate. Chorismate + Ammonia <=> Anthranilate + Pyruvate + H2O (R00985, EC 4.1.3.27). Catalysed by anthranilate synthase component I: Tsac_2015; anthranilate synthase component II: Tsac_2014. Alternatively: Chorismate + L-Glutamine <=> Anthranilate + Pyruvate + L-Glutamate (R00986, EC 4.1.3.27). Catalysed by anthranilate synthase component I: Tsac_2015; anthranilate synthase component II: Tsac_2014.
Step 2: Anthranilate <=> N-(5-Phospho-D-ribosyl)anthranilate. N-(5-Phospho-D-ribosyl)anthranilate + Diphosphate <=> Anthranilate + 5-Phospho-alpha-D-ribose 1-diphosphate (R01073, EC 2.4.2.18). Catalysed by anthranilate phosphoribosyltransferase: Tsac_2013.
Step 3: N-(5-Phospho-D-ribosyl)anthranilate <=> 1-(2-Carboxyphenylamino)-1-deoxy-D-ribulose 5-phosphate (R03509, EC 5.3.1.24). Catalysed by phosphoribosylanthranilate isomerase: Tsac_2011.
Step 4: 1-(2-Carboxyphenylamino)-1-deoxy-D-ribulose 5-phosphate <=> Indoleglycerol phosphate. 1-(2-Carboxyphenylamino)-1-deoxy-D-ribulose 5-phosphate <=> Indoleglycerol phosphate + CO2 + H2O (R03508, EC 4.1.1.48). Catalysed by indole-3-glycerol phosphate synthase: Tsac_2012.
Step 5: Indoleglycerol phosphate <=> L-Tryptophan. L-Serine + Indoleglycerol phosphate <=> L-Tryptophan + D-Glyceraldehyde 3-phosphate + H2O (R02722, EC 4.2.1.20). Catalysed by tryptophan synthase alpha chain: Tsac_2009; tryptophan synthase beta chain: Tsac_2010.

Phenylalanine biosynthesis, chorismate => phenylpyruvate => phenylalanine (module M00024, partly present):
Step 1: Chorismate <=> Prephenate (R01715, EC 5.4.99.5). Catalysed by chorismate mutase: Tsac_0377.
Step 2: Prephenate => Phenylpyruvate. Prephenate <=> Phenylpyruvate + H2O + CO2 (R01373, EC 4.2.1.51). Catalysed by prephenate dehydratase: Tsac_1617.
Step 3: Phenylpyruvate <=> L-Phenylalanine. L-Phenylalanine + 2-Oxoglutarate <=> Phenylpyruvate + L-Glutamate (R00694, EC 2.6.1.1, 2.6.1.9). Catalysed by aspartate aminotransferase: Tsac_1857, Tsac_2159; histidinol-phosphate aminotransferase: Tsac_1177.

Tyrosine biosynthesis, chorismate => HPP => tyrosine (module M00025, partly present):
Step 1: Chorismate <=> Prephenate. Reaction R01715 (Tsac_0377), as in step 1 of module M00024.
Step 2: Prephenate <=> 3-(4-Hydroxyphenyl)pyruvate. Prephenate + NAD+ <=> 3-(4-Hydroxyphenyl)pyruvate + CO2 + NADH + H+ (R01728, EC 1.3.1.12). Catalysed by prephenate dehydrogenase: Tsac_1619.
Step 3: 3-(4-Hydroxyphenyl)pyruvate <=> L-Tyrosine. L-Tyrosine + 2-Oxoglutarate <=> 3-(4-Hydroxyphenyl)pyruvate + L-Glutamate (R00734, EC 2.6.1.1, 2.6.1.9). Catalysed by aspartate aminotransferase: Tsac_1857, Tsac_2159; histidinol-phosphate aminotransferase: Tsac_1177.

Further reactions:
L-Arogenate => L-Phenylalanine. L-Arogenate <=> L-Phenylalanine + H2O + CO2 (R00691, EC 4.2.1.51). Catalysed by prephenate dehydratase: Tsac_1617.
Indoleglycerol phosphate <=> Indole. Indoleglycerol phosphate <=> Indole + D-Glyceraldehyde 3-phosphate (R02340, EC 4.2.1.20). Catalysed by tryptophan synthase alpha chain: Tsac_2009; tryptophan synthase beta chain: Tsac_2010.
Indole => L-Tryptophan. L-Serine + Indole <=> L-Tryptophan + H2O (R00674, EC 4.2.1.20). Catalysed by tryptophan synthase alpha chain: Tsac_2009; tryptophan synthase beta chain: Tsac_2010.

Modules complete in this genome:
Shikimate pathway, phosphoenolpyruvate + erythrose-4P => chorismate (M00022)
Tryptophan biosynthesis, chorismate => tryptophan (M00023)
